Chlorocyclohexane and chlorobenzene degradation - Mycolicibacterium litorale
KEGG pathway mll00361
Organism: Mycolicibacterium litorale (Prokaryotes > Bacteria > Actinomycetota > Mycolicibacterium)
Genes are placed on KEGG's reference pathway by orthology. The organism may not use every step.
Only part of this genome's gene assignments is listed here.
Class: Metabolism > Xenobiotics biodegradation and metabolism

## Reactions
* 1,3,4,6-Tetrachloro-1,4-cyclohexadiene => 2,4,5-Trichloro-2,5-cyclohexadiene-1-ol. 1,3,4,6-Tetrachloro-1,4-cyclohexadiene + H2O <=> 2,4,5-Trichloro-2,5-cyclohexadiene-1-ol + Hydrochloric acid (R05369, EC 3.8.1.5). Catalysed by haloalkane dehalogenase: B1R94_26845.
* 2,4,5-Trichloro-2,5-cyclohexadiene-1-ol => 2,5-Dichloro-2,5-cyclohexadiene-1,4-diol. 2,4,5-Trichloro-2,5-cyclohexadiene-1-ol + H2O <=> 2,5-Dichloro-2,5-cyclohexadiene-1,4-diol + Hydrochloric acid (R05370, EC 3.8.1.5). Catalysed by haloalkane dehalogenase: B1R94_26845.
* beta-1,2,3,4,5,6-Hexachlorocyclohexane => beta-2,3,4,5,6-Pentachlorocyclohexanol. beta-1,2,3,4,5,6-Hexachlorocyclohexane + H2O <=> beta-2,3,4,5,6-Pentachlorocyclohexanol + Hydrochloric acid (R07669, EC 3.8.1.5). Catalysed by haloalkane dehalogenase: B1R94_26845.
* beta-2,3,4,5,6-Pentachlorocyclohexanol => beta-2,3,5,6-Tetrachloro-1,4-cyclohexanediol. beta-2,3,4,5,6-Pentachlorocyclohexanol + H2O <=> beta-2,3,5,6-Tetrachloro-1,4-cyclohexanediol + Hydrochloric acid (R07670, EC 3.8.1.5). Catalysed by haloalkane dehalogenase: B1R94_26845.
